Organism: Smittium angustum. Proteins placed by automatic annotation (unreviewed entries).

Member: phosphatidyl-N-methylethanolamine N-methyltransferase (EC 2.1.1.71). Genes: BB558_001648 (A0A2U1JAU2)
  a 1,2-diacyl-sn-glycero-3-phospho-N,N-dimethylethanolamine + S-adenosyl-L-methionine = a 1,2-diacyl-sn-glycero-3-phosphocholine + S-adenosyl-L-homocysteine + H(+) [RHEA:32739]
  a 1,2-diacyl-sn-glycero-3-phospho-N-methylethanolamine + S-adenosyl-L-methionine = a 1,2-diacyl-sn-glycero-3-phospho-N,N-dimethylethanolamine + S-adenosyl-L-homocysteine + H(+) [RHEA:32735]

Pathway: phosphatidylcholine biosynthesis (phospholipid metabolism) in Smittium angustum.
